Triacylglycerol biosynthesis in Mycobacterium ostraviense

Class: Glycerolipid metabolism. Proteins placed by automatic annotation (unreviewed entries).

Member: diacylglycerol O-acyltransferase (EC 2.3.1.20). Genes: A4G28_21015 (A0A162D481), A4G28_22230 (A0A162EVP9), A4G28_12455 (A0A162F3S2), A4G28_03480 (A0A163VK36), A4G28_23730 (A0A163W009), A4G28_23755 (A0A163W031), A4G28_05795 (A0A163WA52), A4G28_14675 (A0A163X2U3), A4G28_02755 (A0A163XBB6), A4G28_03355 (A0A163XQW3), A4G28_24425 (A0A163YRN0), A4G28_24490 (A0A163YS32), A4G28_00170 (A0A163YUH0), A4G28_20485 (A0A163ZLQ0), A4G28_19970 (A0A163ZTM5), A4G28_18860 (A0A164A6Q6), A4G28_10545 (A0A164B9T3), A4G28_12385 (A0A164CHG8)
  an acyl-CoA + a 1,2-diacyl-sn-glycerol = a triacyl-sn-glycerol + CoA [RHEA:10868]
Other members. Genes: A4G28_23570 (A0A163ZIJ1)
